Pathway: Alanine, aspartate and glutamate metabolism - Caloranaerobacter azorensis
KEGG pathway cazo00250
Organism: Caloranaerobacter azorensis (Prokaryotes > Bacteria > other Bacillota > Caloranaerobacter)
The steps and any description are KEGG's general ones. This genome's genes are matched to them by orthology.
Class: Metabolism > Amino acid metabolism

## Reactions
L-Glutamate <=> Ammonia + 2-Oxoglutarate. L-Glutamate + NAD+ + H2O <=> 2-Oxoglutarate + Ammonia + NADH + H+ (R00243, EC 1.4.1.2). Catalysed by glutamate dehydrogenase: G3A45_09130.
L-Glutamate <=> Ammonia + 2-Oxoglutarate. L-Glutamate + NADP+ + H2O <=> 2-Oxoglutarate + Ammonia + NADPH + H+ (R00248, EC 1.4.1.13). Catalysed by glutamate synthase (NADPH) small chain: G3A45_06885.
L-Glutamine + 2-Oxoglutarate => L-Glutamate. 2 L-Glutamate + NADP+ <=> L-Glutamine + 2-Oxoglutarate + NADPH + H+ (R00114, EC 1.4.1.13). Catalysed by glutamate synthase (NADPH) small chain: G3A45_06885.
L-Glutamate => L-Glutamine. ATP + L-Glutamate + Ammonia <=> ADP + Orthophosphate + L-Glutamine (R00253, EC 6.3.1.2). Catalysed by glutamine synthetase: glnA (G3A45_00190), glnA (G3A45_06390).
L-Glutamine => Ammonia + L-Glutamate. L-Glutamine + H2O <=> L-Glutamate + Ammonia (R00256, EC 3.5.1.2). Catalysed by glutaminase: glsA (G3A45_00775); phosphoribosylformylglycinamidine synthase subunit PurQ / glutaminase: purQ (G3A45_09050).
2-Oxoglutaramate => 2-Oxoglutarate. 2-Oxoglutaramate + H2O <=> 2-Oxoglutarate + Ammonia (R00269, EC 3.5.1.3). Catalysed by omega-amidase: G3A45_05535.
L-Glutamine => D-Glucosamine 6-phosphate. L-Glutamine + D-Fructose 6-phosphate <=> L-Glutamate + D-Glucosamine 6-phosphate (R00768, EC 2.6.1.16). Catalysed by glutamine---fructose-6-phosphate transaminase (isomerizing): glmS (G3A45_06935).
L-Glutamine => 5-Phosphoribosylamine. 5-Phosphoribosylamine + Diphosphate + L-Glutamate <=> L-Glutamine + 5-Phospho-alpha-D-ribose 1-diphosphate + H2O (R01072, EC 2.4.2.14). Catalysed by amidophosphoribosyltransferase: G3A45_09040.
2-Oxosuccinamate => Oxaloacetate. 2-Oxosuccinamate + H2O <=> Oxaloacetate + Ammonia (R00348, EC 3.5.1.3). Catalysed by omega-amidase: G3A45_05535.
L-Aspartate <=> Oxaloacetate. L-Aspartate + 2-Oxoglutarate <=> Oxaloacetate + L-Glutamate (R00355, EC 2.6.1.1). Catalysed by aspartate aminotransferase: G3A45_01290, G3A45_01675, G3A45_09330.
L-Aspartate => Oxaloacetate. L-Aspartate + H2O + Oxygen <=> Oxaloacetate + Ammonia + Hydrogen peroxide (R00357, EC 1.4.3.16). Catalysed by L-aspartate oxidase: G3A45_12510.
L-Asparagine => L-Aspartate. L-Asparagine + H2O <=> L-Aspartate + Ammonia (R00485, EC 3.5.1.1). Catalysed by L-asparaginase: G3A45_00265.
L-Aspartate => Fumarate. L-Aspartate <=> Fumarate + Ammonia (R00490, EC 4.3.1.1). Catalysed by aspartate ammonia-lyase: G3A45_12160.
L-Aspartate => N6-(1,2-Dicarboxyethyl)-AMP. GTP + IMP + L-Aspartate <=> GDP + Orthophosphate + N6-(1,2-Dicarboxyethyl)-AMP (R01135, EC 6.3.4.4). Catalysed by adenylosuccinate synthase: G3A45_11865.
N6-(1,2-Dicarboxyethyl)-AMP => Fumarate. N6-(1,2-Dicarboxyethyl)-AMP <=> Fumarate + AMP (R01083, EC 4.3.2.2). Catalysed by adenylosuccinate lyase: G3A45_01670.
L-Aspartate => N-Carbamoyl-L-aspartate. Carbamoyl phosphate + L-Aspartate <=> Orthophosphate + N-Carbamoyl-L-aspartate (R01397, EC 2.1.3.2). Catalysed by aspartate carbamoyltransferase catalytic subunit: pyrB (G3A45_09670); aspartate carbamoyltransferase regulatory subunit: G3A45_09665.
